2259134.3 (emmamglass/ProbioticsAndWomensHealth): Tryptophan metabolism
Organism: Sutterella megalosphaeroides
10 reactions and 6 genes.
The model file names no subsystems; reactions are grouped by the subsystem or pathway that their identifiers have in BiGG, VMH, KEGG or MetaCyc, so a group may be only a fragment of its pathway.
Identifiers like lagg:B0E33_10030 are KEGG genes, often of other species, which seem to stand in for this genome's matching genes.

1. Indole Acetamide Hydrolase, EC 3.5.1.4
   Indole-3-acetamide + H2O -> Indoleacetate + NH3  (cytosol)
   Genes: lagg:B0E33_10030

2. 3-Indoleacetonitrile aminohydrolase, EC 3.5.5.1
   3-Indoleacetonitrile + 2 H2O <-> NH3 + Indoleacetate  (cytosol)
   Genes: dar:Daro_3329

3. Indole-3-acetaldehyde:NAD+ oxidoreductase, EC 1.2.1.3
   Indoleacetaldehyde + H2O + NAD <-> NADH + 2 H+ + Indoleacetate  (cytosol)
   Genes: sutt:SUTMEG_12740

4. Aryl-formylamine amidohydrolase, EC 3.5.1.9
   5-Hydroxy-N-formylkynurenine + H2O <-> 5-Hydroxykynurenine + Formate + H+  (cytosol)
   Genes: sutt:SUTMEG_20560

5. Arylformamidase, EC 3.5.1.9
   N-Formylkynurenine + H2O <-> L-Kynurenine + Formate + H+  (cytosol)
   Genes: sutt:SUTMEG_20560

6. N-Formylanthranilate amidohydrolase, EC 3.5.1.9
   Formylanthranilate + H2O <-> Formate + H+ + Anthranilate  (cytosol)
   Genes: sutt:SUTMEG_20560

7. L-Kynurenine hydrolase, EC 3.7.1.3
   L-Kynurenine + H2O -> L-Alanine + H+ + Anthranilate  (cytosol)

8. 2-Aminomuconate Aminohydrolase, EC 3.5.99.5
   o-Aminomuconate + H2O -> 4-Oxalocrotonate + NH3  (cytosol)
   Genes: sufl:FIL70_14010 or wma:WM2015_1462

9. 5-Hydroxyindoleacetaldehyde:NAD+ oxidoreductase, EC 1.2.1.3
   5-Hydroxyindoleacetaldehyde + H2O + NAD <-> 5-Hydroxyindoleacetate + NADH + 2 H+  (cytosol)
   Genes: sutt:SUTMEG_12740

10. L-tryptophan:oxygen 2,3-oxidoreductase (decyclizing), EC 1.13.11.11, 1.13.11.52
   O2 + L-Tryptophan -> N-Formylkynurenine  (cytosol)